# Relaxin signaling pathway - Theropithecus gelada (gelada)
KEGG pathway tge04926
Organism: Theropithecus gelada (gelada) (Eukaryotes > Animals > Mammals > Primates)
Genes are placed on KEGG's reference pathway by orthology. The organism may not use every step.
Class: Organismal Systems > Endocrine system

[Interactions and regulation (reference wiring, genes placed by orthology)]
112608322 [RLN1_2] activates RXFP1.
RXFP1 binds GNAO1, GNAS/112632630 [GNAS] and GNAI2/GNAI1/GNAI3.
GNAO1 inhibits ADCY5.
GNAO1 binds GNB1 group (GNB1, GNB2, GNB3, GNB4, GNB5, GNG2, GNG3, GNG4, GNG5, GNG7, GNG8, GNG10, GNG11, GNG12, GNG13, GNGT1, GNGT2, 112608663 [GNG10]).
ADCY5 activates 3',5'-Cyclic AMP.
3',5'-Cyclic AMP activates PRKACG/PRKACA/PRKACB.
PRKACG/PRKACA/PRKACB activates CREB1 group (CREB1, ATF2, ATF4, CREB3L1, CREB3, CREB3L3, CREB3L2, CREB3L4, CREB5, ATF6B) and NFKBIA by phosphorylation.
CREB1 group induces expression of VEGFA group (VEGFA, VEGFB, VEGFD, VEGFC).
NFKBIA dissociates from NFKB1/RELA.
NFKB1/RELA induces expression of VEGFA group, NOS2 and MMP2/MMP9.
GNB1 group activates PIK3CA group (PIK3CA, PIK3CB, PIK3CD, PIK3R2, PIK3R3, PIK3R1).
PIK3CA group activates Phosphatidylinositol-3,4,5-trisphosphate.
PIK3CA group indirectly activates RAF1.
Phosphatidylinositol-3,4,5-trisphosphate activates AKT3/AKT2/AKT1 and PRKCZ/112617420 [PRKCZ].
PRKCZ/112617420 [PRKCZ] indirectly activates ADCY5.
AKT3/AKT2/AKT1 activates NOS3 by phosphorylation.
NOS3 activates Nitric oxide.
Nitric oxide indirectly induces expression of MMP1, MMP9, MMP2 and MMP13.
Nitric oxide inhibits SMAD2.
SMAD2 induces expression of ACTA2 and COL1A1 group (COL1A1, COL1A2, COL3A1, COL4A2, COL4A1, COL4A6, COL4A5, COL4A4, COL4A3).
RAF1 activates MAP2K1/MAP2K2 by phosphorylation.
MAP2K1/MAP2K2 activates MAPK3/MAPK1 by phosphorylation.
MAPK3/MAPK1 indirectly induces expression of VEGFA group, MMP2/MMP9 and NOS1.
GNAS/112632630 [GNAS] activates ADCY5.
GNAS/112632630 [GNAS] binds GNB1 group.
GNAI2/GNAI1/GNAI3 binds GNB1 group.
MMP2 activates EDN1.
EDN1 activates EDNRB.
EDNRB binds GNAO1 and GNAI2/GNAI1/GNAI3.
MMP9 activates EDN1.
NOS1 activates Nitric oxide.
NOS2 activates Nitric oxide.
TGFB1 activates the complex of TGFBR1 + TGFBR2.
The complex of TGFBR1 + TGFBR2 activates SMAD2.
112608322 [RLN1_2] activates RXFP2.
RXFP2 binds GNAO1 and GNAS/112632630 [GNAS].
GNAO1 inhibits ADCY1 group (ADCY1, ADCY2, ADCY3, ADCY4, ADCY5, ADCY6, ADCY7, ADCY8, ADCY9).
ADCY1 group activates 3',5'-Cyclic AMP.
GNAS/112632630 [GNAS] activates ADCY1 group.
INSL3 activates RXFP2.
RLN3 activates RXFP3.
RXFP3 binds GNAO1, GNAI2/GNAI1/GNAI3 and ARRB1/ARRB2.
RXFP3 indirectly activates EGFR.
GNB1 group activates PLCB3 group (PLCB3, PLCB2, PLCB1, PLCB4).
PLCB3 group indirectly activates PRKCA.
PRKCA indirectly activates NFKBIA.
PRKCA activates MAP2K4/MAP2K7 and HRAS/KRAS/NRAS.
HRAS/KRAS/NRAS activates RAF1.
MAPK3/MAPK1 activates JUN/FOS.
MAP2K4/MAP2K7 activates MAPK14 group (MAPK14, MAPK13, MAPK11, MAPK12) and MAPK10/MAPK9/MAPK8 by phosphorylation.
MAPK10/MAPK9/MAPK8 activates JUN/FOS by phosphorylation.
MAPK14 group activates JUN/FOS by phosphorylation.
PIK3CA group activates SRC.
SRC activates SHC1 group (SHC1, SHC2, SHC3, SHC4).
SHC1 group activates SOS1/SOS2.
SOS1/SOS2 activates HRAS/KRAS/NRAS.
GNAI2/GNAI1/GNAI3 inhibits ADCY1 group.
EGFR activates GRB2.
GRB2 activates SHC1 group.
INSL5 activates RXFP4.
RXFP4 binds GNAO1, GNAI2/GNAI1/GNAI3 and GNA15.
GNA15 activates PLCB3 group.
PLCB3 group activates D-myo-Inositol 1,4,5-trisphosphate and Diacylglycerol.

[Genes]
PIK3CA (112618874): phosphatidylinositol 4,5-bisphosphate 3-kinase catalytic subunit alpha isoform [K00922; EC 2.7.1.153]
PIK3CB (112619294): phosphatidylinositol 4,5-bisphosphate 3-kinase catalytic subunit beta isoform [K00922; EC 2.7.1.153]
PIK3CD (112634042): phosphatidylinositol 4,5-bisphosphate 3-kinase catalytic subunit delta isoform [K00922; EC 2.7.1.153]
MMP1 (112607316): interstitial collagenase isoform X1 [K01388; EC 3.4.24.7]
MMP2 (112613724): 72 kDa type IV collagenase isoform X1 [K01398; EC 3.4.24.24]
MMP9 (112632530): matrix metalloproteinase-9 [K01403; EC 3.4.24.35]
NFKB1 (112624752): nuclear factor NF-kappa-B p105 subunit isoform X1 [K02580]
PIK3R2 (112612001): phosphatidylinositol 3-kinase regulatory subunit beta isoform X1 [K02649]
PIK3R3 (112614522): phosphatidylinositol 3-kinase regulatory subunit gamma isoform X1 [K02649]
PIK3R1 (112625914): phosphatidylinositol 3-kinase regulatory subunit alpha isoform X1 [K02649]
PRKCA (112609643): protein kinase C alpha type [K02677; EC 2.7.11.13]
HRAS (112607359): GTPase HRas isoform X1 [K02833]
SOS1 (112604731): son of sevenless homolog 1 isoform X1 [K03099]
SOS2 (112628758): LOW QUALITY PROTEIN: son of sevenless homolog 2 [K03099]
EDNRB (112610739): endothelin receptor type B isoform X1 [K04198]
RXFP1 (112624463): relaxin family peptide receptor 1 [K04306]
RXFP2 (112610944): relaxin family peptide receptor 2 [K04307]
PRKACG (112608183): cAMP-dependent protein kinase catalytic subunit gamma [K04345; EC 2.7.11.11]
PRKACA (112612552): cAMP-dependent protein kinase catalytic subunit alpha isoform X1 [K04345; EC 2.7.11.11]
PRKACB (112618864): cAMP-dependent protein kinase catalytic subunit beta isoform X1 [K04345; EC 2.7.11.11]
GNG12 (112624588): guanine nucleotide-binding protein G(I)/G(S)/G(O) subunit gamma-12 [K04347]
EGFR (112620091): epidermal growth factor receptor isoform X1 [K04361; EC 2.7.10.1]
GRB2 (112608918): growth factor receptor-bound protein 2 isoform X1 [K04364]
RAF1 (112619721): RAF proto-oncogene serine/threonine-protein kinase isoform X1 [K04366; EC 2.7.11.1]
MAP2K1 (112627624): dual specificity mitogen-activated protein kinase kinase 1 isoform X1 [K04368; EC 2.7.12.2]
MAP2K2 (112612394): LOW QUALITY PROTEIN: dual specificity mitogen-activated protein kinase kinase 2 [K04369; EC 2.7.12.2]
MAPK3 (112614214): mitogen-activated protein kinase 3 isoform X1 [K04371; EC 2.7.11.24]
MAPK1 (112632792): mitogen-activated protein kinase 1 isoform X1 [K04371; EC 2.7.11.24]
ATF4 (112632664): cyclic AMP-dependent transcription factor ATF-4 isoform X1 [K04374]
FOS (112628560): proto-oncogene c-Fos isoform X1 [K04379]
TGFBR2 (112618545): TGF-beta receptor type-2 isoform X1 [K04388; EC 2.7.11.30]
MAP2K4 (112609481): dual specificity mitogen-activated protein kinase kinase 4 isoform X1 [K04430; EC 2.7.12.2]
MAP2K7 (112613256): dual specificity mitogen-activated protein kinase kinase 7 isoform X1 [K04431; EC 2.7.12.2]
ARRB1 (112606510): beta-arrestin-1 isoform X1 [K04439]
ARRB2 (112609501): beta-arrestin-2 isoform X1 [K04439]
MAPK10 (112624632): mitogen-activated protein kinase 10 isoform X1 [K04440; EC 2.7.11.24]
MAPK9 (112626308): mitogen-activated protein kinase 9 isoform X1 [K04440; EC 2.7.11.24]
MAPK8 (112631631): mitogen-activated protein kinase 8 isoform X1 [K04440; EC 2.7.11.24]
MAPK14 (112622701): mitogen-activated protein kinase 14 isoform X1 [K04441; EC 2.7.11.24]
MAPK13 (112623522): mitogen-activated protein kinase 13 isoform X1 [K04441; EC 2.7.11.24]
MAPK11 (112633066): mitogen-activated protein kinase 11 [K04441; EC 2.7.11.24]
MAPK12 (112633654): mitogen-activated protein kinase 12 isoform X1 [K04441; EC 2.7.11.24]
JUN (112619625): transcription factor AP-1 [K04448]
ATF2 (112636593): cyclic AMP-dependent transcription factor ATF-2 isoform X1 [K04450]
AKT3 (112609286): RAC-gamma serine/threonine-protein kinase isoform X1 [K04456; EC 2.7.11.1]
AKT2 (112612288): RAC-beta serine/threonine-protein kinase isoform X1 [K04456; EC 2.7.11.1]
AKT1 (112629473): RAC-alpha serine/threonine-protein kinase isoform X1 [K04456; EC 2.7.11.1]
SMAD2 (112611391): mothers against decapentaplegic homolog 2 isoform X1 [K04500]
GNAO1 (112614138): guanine nucleotide-binding protein G(o) subunit alpha isoform X1 [K04534]
GNB1 (112632175): guanine nucleotide-binding protein G(I)/G(S)/G(T) subunit beta-1 isoform X1 [K04536]
GNB2 (112620636): guanine nucleotide-binding protein G(I)/G(S)/G(T) subunit beta-2 [K04537]
GNB4 (112619070): guanine nucleotide-binding protein subunit beta-4 [K04538]
GNB5 (112627568): guanine nucleotide-binding protein subunit beta-5 [K04539]
GNG3 (112606716): guanine nucleotide-binding protein G(I)/G(S)/G(O) subunit gamma-3 [K04540]
GNG4 (112627501): guanine nucleotide-binding protein G(I)/G(S)/G(O) subunit gamma-4 [K04541]
GNG5 (112623092): guanine nucleotide-binding protein G(I)/G(S)/G(O) subunit gamma-5 [K04542]
GNG7 (112613438): guanine nucleotide-binding protein G(I)/G(S)/G(O) subunit gamma-7 [K04543]
GNG8 (112612425): guanine nucleotide-binding protein G(I)/G(S)/G(O) subunit gamma-8 [K04544]
GNG10 (112608393): guanine nucleotide-binding protein G(I)/G(S)/G(O) subunit gamma-10 [K04545]
112608663: guanine nucleotide-binding protein G(I)/G(S)/G(O) subunit gamma-10 [K04545]
GNG11 (112621764): guanine nucleotide-binding protein G(I)/G(S)/G(O) subunit gamma-11 [K04546]
GNG13 (112614614): guanine nucleotide-binding protein G(I)/G(S)/G(O) subunit gamma-13 [K04547]
GNGT1 (112621057): guanine nucleotide-binding protein G(T) subunit gamma-T1 [K04548]
GNGT2 (112609503): guanine nucleotide-binding protein G(I)/G(S)/G(O) subunit gamma-T2 [K04549]
GNAI2 (112618989): guanine nucleotide-binding protein G(i) subunit alpha-2 isoform X1 [K04630]
GNAI1 (112620903): guanine nucleotide-binding protein G(i) subunit alpha-1 isoform X1 [K04630]
GNAI3 (112625820): guanine nucleotide-binding protein G(k) subunit alpha [K04630]
GNAS (112632629): guanine nucleotide-binding protein G(s) subunit alpha isoforms XLas isoform X1 [K04632]
112632630: guanine nucleotide-binding protein G(s) subunit alpha [K04632]
GNA15 (112612781): guanine nucleotide-binding protein subunit alpha-15 [K04637]
TGFBR1 (112608164): TGF-beta receptor type-1 isoform X1 [K04674; EC 2.7.11.30]
NFKBIA (112628601): NF-kappa-B inhibitor alpha [K04734]
RELA (112605794): transcription factor p65 isoform X1 [K04735]
VEGFA (112622794): vascular endothelial growth factor A isoform X1 [K05448]
VEGFD (112615683): vascular endothelial growth factor D [K05449]
VEGFC (112625469): vascular endothelial growth factor C isoform X1 [K05449]
SRC (112633533): proto-oncogene tyrosine-protein kinase Src [K05704; EC 2.7.10.2]
PLCB3 (112607332): 1-phosphatidylinositol 4,5-bisphosphate phosphodiesterase beta-3 isoform X1 [K05858; EC 3.1.4.11]
PLCB2 (112627584): 1-phosphatidylinositol 4,5-bisphosphate phosphodiesterase beta-2 isoform X1 [K05858; EC 3.1.4.11]
PLCB1 (112633067): 1-phosphatidylinositol 4,5-bisphosphate phosphodiesterase beta-1 isoform X1 [K05858; EC 3.1.4.11]
PLCB4 (112633206): 1-phosphatidylinositol 4,5-bisphosphate phosphodiesterase beta-4 isoform X1 [K05858; EC 3.1.4.11]
CREB1 (112636017): cyclic AMP-responsive element-binding protein 1 isoform X1 [K05870]
COL1A1 (112609162): collagen alpha-1(I) chain isoform X1 [K06236]
COL1A2 (112620281): collagen alpha-2(I) chain isoform X1 [K06236]
COL4A2 (112610842): collagen alpha-2(IV) chain [K06237]
COL4A1 (112610843): collagen alpha-1(IV) chain isoform X1 [K06237]
COL4A6 (112615476): collagen alpha-6(IV) chain isoform X1 [K06237]
COL4A5 (112616409): collagen alpha-5(IV) chain isoform X1 [K06237]
COL4A4 (112636054): collagen alpha-4(IV) chain [K06237]
COL4A3 (112636055): collagen alpha-3(IV) chain [K06237]
SHC1 (112628791): SHC-transforming protein 1 isoform X1 [K06279]
GNB3 (112634141): guanine nucleotide-binding protein G(I)/G(S)/G(T) subunit beta-3 isoform X1 [K07825]
GNG2 (112629356): guanine nucleotide-binding protein G(I)/G(S)/G(O) subunit gamma-2 isoform X1 [K07826]
KRAS (112634105): GTPase KRas isoform X1 [K07827]
NRAS (112619416): GTPase NRas isoform X1 [K07828]
MMP13 (112606431): matrix metalloproteinase-13 (collagenase 3) [K07994; EC 3.4.24.-]
ADCY1 (112620936): adenylate cyclase type 1 isoform X1 [K08041; EC 4.6.1.1]
ADCY2 (112625956): adenylate cyclase type 2 [K08042; EC 4.6.1.1]
ADCY3 (112604540): adenylate cyclase type 3 isoform X1 [K08043; EC 4.6.1.1]
ADCY4 (112629482): adenylate cyclase type 4 [K08044; EC 4.6.1.1]
ADCY5 (112618524): adenylate cyclase type 5 [K08045; EC 4.6.1.1]
ADCY6 (112635149): adenylate cyclase type 6 [K08046; EC 4.6.1.1]
ADCY7 (112613998): adenylate cyclase type 7 isoform X1 [K08047; EC 4.6.1.1]
ADCY8 (112630332): adenylate cyclase type 8 isoform X1 [K08048; EC 4.6.1.1]
ADCY9 (112614524): adenylate cyclase type 9 [K08049; EC 4.6.1.1]
RXFP3 (112626691): relaxin family peptide receptor 3 [K08397]
RXFP4 (112626191): relaxin family peptide receptor 4 [K08398]
CREB5 (112621312): cyclic AMP-responsive element-binding protein 5 isoform X1 [K09047]
CREB3L1 (112607019): cyclic AMP-responsive element-binding protein 3-like protein 1 [K09048]
CREB3 (112608313): cyclic AMP-responsive element-binding protein 3 [K09048]
CREB3L3 (112613040): cyclic AMP-responsive element-binding protein 3-like protein 3 isoform X1 [K09048]
CREB3L2 (112620604): cyclic AMP-responsive element-binding protein 3-like protein 2 [K09048]
CREB3L4 (112636418): cyclic AMP-responsive element-binding protein 3-like protein 4 isoform X1 [K09048]
ATF6B (112622249): cyclic AMP-dependent transcription factor ATF-6 beta isoform X1 [K09049]
ACTA2 (112631568): actin, aortic smooth muscle isoform X1 [K12313]
NOS1 (112634545): nitric oxide synthase, brain [K13240; EC 1.14.13.39]
NOS2 (112609895): nitric oxide synthase, inducible [K13241; EC 1.14.13.39]
NOS3 (112620359): nitric oxide synthase, endothelial isoform X1 [K13242; EC 1.14.13.39]
TGFB1 (112612158): transforming growth factor beta-1 isoform X1 [K13375]
EDN1 (112623785): endothelin-1 [K16366]
VEGFB (112607256): vascular endothelial growth factor B isoform X1 [K16858]
SHC2 (112612298): SHC-transforming protein 2 [K17447]
SHC3 (112608168): SHC-transforming protein 3 [K17448]
SHC4 (112627393): SHC-transforming protein 4 [K17449]
112617420: protein kinase C zeta type-like [K18952; EC 2.7.11.13]
PRKCZ (112622236): protein kinase C zeta type [K18952; EC 2.7.11.13]
COL3A1 (112636105): collagen alpha-1(III) chain [K19720]
112608322: prorelaxin [K21998]
INSL3 (112613351): insulin-like 3 [K21999]
RLN3 (112612572): relaxin-3 [K22000]
INSL5 (112611581): insulin-like peptide INSL5 [K22001]
